Clusters of the STRING functional association network
Organism: Streptomyces coelicolor A3(2)

Mostly uncharacterized, incl. SNF2 Helicase protein , and Deacetylase activity: SCO0452, SCO1166, SCO1167, SCO1168, SCO1454, SCO1455, SCO1456, SCO1457, SCO1458, SCO1459, SCO1460, SCO1462, SCO1463, SCO1474, SCO3330, SCO3331, SCO3332, SCO3333, SCO6261, SCO6262, SCO6263
Mixed, incl. SNF2 Helicase protein , and Sir2 family: SCO0452, SCO1166, SCO1167, SCO1168, SCO3330, SCO3331, SCO3332, SCO3333, SCO6261, SCO6262, SCO6263
Mixed, incl. SNF2 Helicase protein , and SWIM zinc finger: SCO1166, SCO1167, SCO1168, SCO6261, SCO6262, SCO6263
Mixed, incl. Aldehyde dehydrogenase domain, and Naphthalene degradation: SCO0199, SCO0763, SCO1174, SCO1204, SCO1705, SCO1706, SCO3420, SCO3486, SCO4271, SCO4780, SCO4828, SCO4829, SCO4912, SCO4913, SCO4914, SCO4915, SCO5424, SCO5425, SCO5576, SCO5657, SCO5666, SCO5676, SCO5679, SCO6155, SCO6195, SCO6411, SCO6412, SCO6793, SCO7034, SCO7035, SCO7362, SCO7412
Mixed, incl. Sir2 family, and Ureohydrolase domain superfamily: SCO0452, SCO3330, SCO3331, SCO3332, SCO3333
Chloroalkane and chloroalkene degradation, and Pyruvate metabolism: SCO0199, SCO0763, SCO1174, SCO1705, SCO1706, SCO3420, SCO3486, SCO4271, SCO4912, SCO4913, SCO4914, SCO4915, SCO5424, SCO5425, SCO5576, SCO6155, SCO6195, SCO6793, SCO7362, SCO7412
Mixed, incl. Uncharacterised protein family UPF0012, conserved site, and Barstar-like superfamily: SCO1454, SCO1455, SCO1456, SCO1457, SCO1458, SCO1459, SCO1460, SCO1462, SCO1463, SCO1474
Mixed, incl. Uncharacterised protein family UPF0012, conserved site, and Transcription regulator HTH, AsnC-type, conserved site: SCO1454, SCO1455, SCO1457, SCO1458, SCO1459
Mixed, incl. Chloroalkane and chloroalkene degradation, and Pyruvate oxidase POXB-like, PP-binding domain: SCO0199, SCO0763, SCO1174, SCO1705, SCO1706, SCO3420, SCO3486, SCO4271, SCO5424, SCO5425, SCO5576, SCO6155, SCO6195, SCO7362, SCO7412
Mixed, incl. Peptidase S8, subtilisin, Ser-active site, and Helix_turn_helix, Lux Regulon: SCO0239, SCO0432, SCO0433, SCO0558, SCO0559, SCO1352, SCO1353, SCO1650, SCO1741, SCO2001, SCO2116, SCO2480, SCO2588, SCO2686, SCO2741, SCO2920, SCO3368, SCO3662, SCO3663, SCO3664, SCO3665, SCO3729, SCO4454, SCO4455, SCO4456, SCO4657, SCO4672, SCO5043, SCO5446, SCO5447, SCO6152, SCO6153, SCO6219, SCO6220, SCO6336, SCO6950, SCO6951, SCO6994, SCO6995, SCO6996, SCO6997, SCO7105, SCO7176, SCO7177, SCO7178, SCO7187, SCO7188, SCO7189, SCO7190, SCO7653, SCO7714, SCP1.273c, SCP1.274
Mixed, incl. Peptidase S8A, SAM-P45, and Helix_turn_helix, Lux Regulon: SCO0239, SCO0432, SCO0433, SCO0558, SCO0559, SCO1352, SCO1353, SCO2116, SCO2480, SCO2588, SCO2686, SCO3662, SCO3663, SCO3664, SCO3665, SCO3729, SCO4454, SCO4455, SCO4456, SCO4657, SCO4672, SCO6152, SCO6153, SCO6219, SCO6220, SCO6336, SCO6950, SCO6951, SCO7176, SCO7177, SCO7178, SCO7187, SCO7188, SCO7189, SCO7190, SCO7653, SCO7714, SCP1.273c, SCP1.274
acetyl-CoA metabolic process, and Limonene and pinene degradation: SCO3420, SCO5424, SCO5425, SCO5576, SCO6195
Mixed, incl. Helix_turn_helix, Lux Regulon, and YD repeat: SCO0239, SCO0432, SCO0433, SCO2116, SCO2588, SCO2686, SCO3662, SCO3663, SCO3664, SCO3665, SCO3729, SCO4454, SCO4455, SCO4456, SCO4657, SCO6152, SCO6153, SCO6219, SCO6220, SCO6336, SCO6950, SCO6951, SCO7176, SCO7177, SCO7178, SCO7653, SCO7714, SCP1.273c, SCP1.274
Mixed, incl. Transcription regulator TrmB, N-terminal, and YD repeat: SCO0239, SCO0432, SCO0433, SCO2588, SCO3729, SCO4454, SCO4455, SCO4456, SCO6152, SCO6153, SCO6219, SCO6220, SCO6336, SCO7653, SCO7714, SCP1.273c, SCP1.274
Mixed, incl. YD repeat, and Transcription regulator TrmB, N-terminal: SCO0239, SCO0432, SCO0433, SCO3729, SCO6219, SCO6220, SCO6336, SCO7714, SCP1.273c, SCP1.274
YD repeat, and LamG-like jellyroll fold domain: SCO0239, SCO6219, SCO6220, SCP1.273c, SCP1.274
Mostly uncharacterized, incl. Protein lipidation, and PA domain superfamily: SCO2116, SCO2686, SCO3662, SCO3663, SCO3664, SCO3665, SCO4657, SCO6950, SCO6951, SCO7176, SCO7177, SCO7178
Mixed, incl. Protein lipidation, and PA domain superfamily: SCO2686, SCO4657, SCO7176, SCO7177, SCO7178
Mixed, incl. Aminopeptidase P, N-terminal, and Chloride transport: SCO0558, SCO0559, SCO1352, SCO1353, SCO2480, SCO4672
Mixed, incl. FTP domain, and CHAT domain: SCO1650, SCO1741, SCO2001, SCO2741, SCO2920, SCO3368, SCO5043, SCO5446, SCO5447, SCO6994, SCO6995, SCO6996, SCO6997, SCO7105
Mixed, incl. FTP domain, and CHAT domain: SCO2920, SCO5043, SCO5446, SCO5447, SCO6994, SCO6995, SCO6996, SCO6997
Mixed, incl. TonB box, conserved site, and Transglycosylase SLT domain 2: SCO1650, SCO1741, SCO2001, SCO2741, SCO3368
Mixed, incl. Mce/MlaD, and Permease MlaE: SCO0753, SCO0755, SCO0756, SCO0758, SCO0759, SCO0760, SCO0761, SCO0768, SCO0843, SCO0844, SCO0845, SCO0846, SCO0947, SCO2409, SCO2410, SCO2411, SCO2412, SCO2413, SCO2414, SCO2415, SCO2416, SCO2417, SCO2418, SCO2419, SCO2420, SCO2421, SCO2422, SCO2423, SCO2424, SCO2425, SCO5445, SCO6733, SCO6734, SCO7367, SCO7368, SCO7386, SCO7387, SCO7388
Mixed, incl. Mce/MlaD, and Permease MlaE: SCO0753, SCO0755, SCO0756, SCO0758, SCO0759, SCO0760, SCO0761, SCO0768, SCO2409, SCO2410, SCO2411, SCO2412, SCO2413, SCO2414, SCO2415, SCO2416, SCO2417, SCO2418, SCO2419, SCO2420, SCO2421, SCO2422, SCO2423, SCO2424, SCO2425, SCO6733, SCO6734, SCO7367, SCO7368
Mixed, incl. Mce/MlaD, and Permease MlaE: SCO0768, SCO2409, SCO2410, SCO2411, SCO2412, SCO2413, SCO2414, SCO2415, SCO2416, SCO2417, SCO2418, SCO2419, SCO2420, SCO2421, SCO2422, SCO2423, SCO2424, SCO2425, SCO6733, SCO6734, SCO7367, SCO7368
Mixed, incl. Mce/MlaD, and Permease MlaE: SCO2409, SCO2410, SCO2411, SCO2412, SCO2413, SCO2414, SCO2415, SCO2416, SCO2417, SCO2418, SCO2419, SCO2420, SCO2421, SCO2422, SCO2423, SCO2424, SCO2425
Mce/MlaD, and Permease MlaE: SCO2412, SCO2413, SCO2414, SCO2415, SCO2416, SCO2417, SCO2418, SCO2419, SCO2420, SCO2421, SCO2422
Mce/MlaD, and Permease MlaE: SCO2414, SCO2417, SCO2419, SCO2420, SCO2422
Mixed, incl. Haem oxygenase-like, multi-helical, and Ribosomal protein L11 methyltransferase (PrmA): SCO0753, SCO0755, SCO0756, SCO0758, SCO0759, SCO0760, SCO0761
Naphthalene degradation, and Cinnamyl alcohol dehydrogenase-like: SCO0199, SCO1174, SCO1705, SCO1706, SCO4271, SCO7362
Mixed, incl. Polyketide cyclase / dehydrase and lipid transport, and Streptogrisin prodomain: SCO0947, SCO5445, SCO7386, SCO7387, SCO7388
Mostly uncharacterized, incl. ITP diphosphatase activity, and RNA 3-end processing: SCO0107, SCO0108, SCO0212, SCO0214, SCO0747, SCO0750, SCO2227, SCO2466, SCO2467, SCO2604, SCO2605, SCO2902, SCO2903, SCO2904, SCO2908, SCO2909, SCO3312, SCO3616, SCO3999, SCO4581, SCO5462, SCO5463, SCO5464, SCO5465, SCO5496, SCO5497, SCO7150, SCO7224, SCO7694
Mostly uncharacterized, incl. Hemerythrin-like, and Protein of unknown function DUF4232: SCO0212, SCO0214, SCO2227, SCO2604, SCO2605, SCO3312, SCO3616, SCO3999, SCO5496, SCO5497, SCO7150, SCO7224, SCO7694
Mixed, incl. Hemerythrin-like, and Protein of unknown function DUF4232: SCO0212, SCO0214, SCO3999, SCO7150, SCO7694
Mixed, incl. ITP diphosphatase activity, and RNA 3-end processing: SCO0107, SCO0108, SCO0747, SCO2466, SCO2467, SCO2902, SCO2903, SCO2904, SCO2908, SCO2909, SCO4581
ITP diphosphatase activity, and 3 exoribonuclease family, domain 1: SCO0747, SCO2466, SCO2467, SCO2902, SCO2903, SCO2904
Mixed, incl. Gas vesicle, and Gas vesicle protein GvpL/GvpF: SCO0647, SCO0648, SCO0649, SCO0650, SCO0651, SCO0652, SCO0653, SCO0654, SCO0655, SCO0656, SCO0657, SCO0658, SCO3497, SCO3498, SCO3499, SCO3500, SCO3501, SCO3506, SCO3507, SCO3687, SCO3688, SCO4444, SCO4445, SCO4446, SCO4461, SCO4462, SCO4463, SCO5041, SCO6499, SCO6500, SCO6501, SCO6502, SCO6503, SCO6504, SCO6505, SCO6506, SCO6507, SCO6508, SCO6616, SCO6617, SCO6618, SCO6619, SCO6620, SCO6621, SCO6622, SCO6623, SCO7518, SCO7519, SCO7520, SCO7521, SCO7523, SCO7524, SCO7525
Mixed, incl. Gas vesicle, and Gas vesicle protein GvpL/GvpF: SCO0647, SCO0648, SCO0649, SCO0650, SCO0651, SCO0652, SCO0653, SCO0654, SCO0655, SCO0656, SCO0657, SCO0658, SCO3497, SCO3498, SCO3499, SCO3500, SCO3501, SCO3506, SCO3507, SCO3687, SCO3688, SCO4444, SCO4445, SCO4446, SCO4461, SCO4462, SCO4463, SCO5041, SCO6499, SCO6500, SCO6501, SCO6502, SCO6503, SCO6504, SCO6505, SCO6506, SCO6507, SCO6508, SCO7518, SCO7519, SCO7520, SCO7521, SCO7523, SCO7524, SCO7525
Mixed, incl. Gas vesicle, and Gas vesicle protein GvpL/GvpF: SCO0647, SCO0648, SCO0649, SCO0650, SCO0651, SCO0652, SCO0653, SCO0654, SCO0655, SCO0656, SCO0657, SCO0658, SCO3687, SCO3688, SCO4444, SCO4445, SCO4446, SCO4461, SCO4462, SCO4463, SCO5041, SCO6499, SCO6500, SCO6501, SCO6502, SCO6503, SCO6504, SCO6505, SCO6506, SCO6507, SCO6508, SCO7518, SCO7519, SCO7520, SCO7521, SCO7523, SCO7524, SCO7525
Mixed, incl. Gas vesicle, and Gas vesicle protein GvpL/GvpF: SCO0649, SCO0650, SCO0651, SCO0652, SCO0653, SCO0654, SCO0655, SCO0656, SCO0657, SCO0658, SCO3687, SCO3688, SCO4444, SCO4445, SCO4446, SCO6499, SCO6500, SCO6501, SCO6502, SCO6503, SCO6504, SCO6505, SCO6506, SCO6507, SCO6508
